A KEGG organism pathway
Organism: Pseudodesulfovibrio cashew (Prokaryotes > Bacteria > Thermodesulfobacteriota > Pseudodesulfovibrio)
Derived from the reference map by orthology, which does not show that the pathway is active here.

## Reaction sequence 1
Step 1: L-Aspartate => 4-Phospho-L-aspartate. ATP + L-Aspartate <=> ADP + 4-Phospho-L-aspartate (R00480, EC 2.7.2.4). Catalysed by aspartate kinase: GM415_14375.
Step 2: 4-Phospho-L-aspartate => L-Aspartate 4-semialdehyde. L-Aspartate 4-semialdehyde + Orthophosphate + NADP+ <=> 4-Phospho-L-aspartate + NADPH + H+ (R02291, EC 1.2.1.11). Catalysed by aspartate-semialdehyde dehydrogenase: GM415_12755.
Step 3: L-Aspartate 4-semialdehyde => (2S,4S)-4-Hydroxy-2,3,4,5-tetrahydrodipicolinate. L-Aspartate 4-semialdehyde + Pyruvate <=> (2S,4S)-4-Hydroxy-2,3,4,5-tetrahydrodipicolinate + H2O (R10147, EC 4.3.3.7). Catalysed by 4-hydroxy-tetrahydrodipicolinate synthase: GM415_13715.
Step 4: (2S,4S)-4-Hydroxy-2,3,4,5-tetrahydrodipicolinate => 2,3,4,5-Tetrahydrodipicolinate. 2,3,4,5-Tetrahydrodipicolinate + NAD+ + H2O <=> (2S,4S)-4-Hydroxy-2,3,4,5-tetrahydrodipicolinate + NADH + H+ (R04198, EC 1.17.1.8). Catalysed by 4-hydroxy-tetrahydrodipicolinate reductase: GM415_14885. Alternatively: 2,3,4,5-Tetrahydrodipicolinate + NADP+ + H2O <=> (2S,4S)-4-Hydroxy-2,3,4,5-tetrahydrodipicolinate + NADPH + H+ (R04199, EC 1.17.1.8). Catalysed by 4-hydroxy-tetrahydrodipicolinate reductase: GM415_14885.
Step 5: 2,3,4,5-Tetrahydrodipicolinate <=> LL-2,6-Diaminoheptanedioate. LL-2,6-Diaminoheptanedioate + 2-Oxoglutarate <=> 2,3,4,5-Tetrahydrodipicolinate + L-Glutamate + H2O (R07613, EC 2.6.1.83). Catalysed by LL-diaminopimelate aminotransferase: GM415_14040.
Step 6: LL-2,6-Diaminoheptanedioate <=> meso-2,6-Diaminoheptanedioate (R02735, EC 5.1.1.7). Catalysed by diaminopimelate epimerase: GM415_04705.
Step 7: meso-2,6-Diaminoheptanedioate => L-Lysine. meso-2,6-Diaminoheptanedioate <=> L-Lysine + CO2 (R00451, EC 4.1.1.20). Catalysed by diaminopimelate decarboxylase: lysA (GM415_13995).

## Reaction sequence 2 (genes listed for only part of it)
Step 1: L-Aspartate => 4-Phospho-L-aspartate. Reaction R00480 (GM415_14375), as in step 1 of reaction sequence 1.
Step 2: 4-Phospho-L-aspartate => L-Aspartate 4-semialdehyde. Reaction R02291 (GM415_12755), as in step 2 of reaction sequence 1.
Step 3: L-Aspartate 4-semialdehyde => (2S,4S)-4-Hydroxy-2,3,4,5-tetrahydrodipicolinate. Reaction R10147 (GM415_13715), as in step 3 of reaction sequence 1.
Step 4: (2S,4S)-4-Hydroxy-2,3,4,5-tetrahydrodipicolinate => 2,3,4,5-Tetrahydrodipicolinate. Reaction R04198 (GM415_14885), as in step 4 of reaction sequence 1. Alternatively: Reaction R04199 (GM415_14885), as in step 4 of reaction sequence 1.
Step 5: 2,3,4,5-Tetrahydrodipicolinate => N-Succinyl-2-L-amino-6-oxoheptanedioate. Reaction R04365. No gene is listed for this step.
Step 6: N-Succinyl-2-L-amino-6-oxoheptanedioate <=> N-Succinyl-LL-2,6-diaminoheptanedioate. N-Succinyl-LL-2,6-diaminoheptanedioate + 2-Oxoglutarate <=> N-Succinyl-2-L-amino-6-oxoheptanedioate + L-Glutamate (R04475, EC 2.6.1.17). Catalysed by acetylornithine/N-succinyldiaminopimelate aminotransferase: GM415_13890.
Step 7: N-Succinyl-LL-2,6-diaminoheptanedioate => LL-2,6-Diaminoheptanedioate. N-Succinyl-LL-2,6-diaminoheptanedioate + H2O <=> Succinate + LL-2,6-Diaminoheptanedioate (R02734, EC 3.5.1.18). Catalysed by succinyl-diaminopimelate desuccinylase: GM415_13760.
Step 8: LL-2,6-Diaminoheptanedioate <=> meso-2,6-Diaminoheptanedioate. Reaction R02735 (GM415_04705), as in step 6 of reaction sequence 1.
Step 9: meso-2,6-Diaminoheptanedioate => L-Lysine. Reaction R00451 (lysA), as in step 7 of reaction sequence 1.

## Further reactions
- 2-Oxoadipate <=> L-2-Aminoadipate. L-2-Aminoadipate + 2-Oxoglutarate <=> 2-Oxoadipate + L-Glutamate (R01939, EC 2.6.1.39). Catalysed by 2-aminoadipate transaminase: GM415_12165.
- meso-2,6-Diaminoheptanedioate => UDP-N-acetylmuramoyl-L-alanyl-gamma-D-glutamyl-meso-2,6-diaminopimelate. ATP + UDP-N-acetylmuramoyl-L-alanyl-D-glutamate + meso-2,6-Diaminoheptanedioate <=> ADP + Orthophosphate + UDP-N-acetylmuramoyl-L-alanyl-gamma-D-glutamyl-meso-2,6-diaminopimelate (R02788, EC 6.3.2.13). Catalysed by UDP-N-acetylmuramoyl-L-alanyl-D-glutamate--2,6-diaminopimelate ligase: GM415_08255.
- UDP-N-acetylmuramoyl-L-alanyl-gamma-D-glutamyl-meso-2,6-diaminopimelate => UDP-N-acetylmuramoyl-L-alanyl-D-glutamyl-6-carboxy-L-lysyl-D-alanyl-D-alanine. ATP + UDP-N-acetylmuramoyl-L-alanyl-gamma-D-glutamyl-meso-2,6-diaminopimelate + D-Alanyl-D-alanine <=> ADP + Orthophosphate + UDP-N-acetylmuramoyl-L-alanyl-D-glutamyl-6-carboxy-L-lysyl-D-alanyl-D-alanine (R04617, EC 6.3.2.10). Catalysed by UDP-N-acetylmuramoyl-tripeptide--D-alanyl-D-alanine ligase: murF (GM415_08250).
- L-Homoserine <=> L-Aspartate 4-semialdehyde. L-Homoserine + NAD+ <=> L-Aspartate 4-semialdehyde + NADH + H+ (R01773, EC 1.1.1.3). Catalysed by homoserine dehydrogenase: GM415_13490.
- L-Homoserine <=> L-Aspartate 4-semialdehyde. L-Homoserine + NADP+ <=> L-Aspartate 4-semialdehyde + NADPH + H+ (R01775, EC 1.1.1.3). Catalysed by homoserine dehydrogenase: GM415_13490.

Name of this pathway: Lysine biosynthesis - Pseudodesulfovibrio cashew
KEGG pathway psel00300
Class: Metabolism > Amino acid metabolism

## Modules complete in this genome
- Lysine biosynthesis, DAP aminotransferase pathway, aspartate => lysine (M00527)
